One subsystem of EMBL GEMs Moellerella wisconsensis ATCC 35017, a genome-scale metabolic model of Moellerella wisconsensis ATCC 35017: 7 reactions and 8 genes.
The model file names no subsystems; reactions are grouped by the subsystem or pathway that their identifiers have in BiGG, VMH, KEGG or MetaCyc, so a group may be only a fragment of its pathway.

1. Glutaminase, EC 6.3.5.5
   L-Glutamine + H2O => L-Glutamate + Ammonium  (periplasm)
   Genes: WP_053908542.1

2. Glutamine synthetase, EC 6.3.1.2
   ATP + L-Glutamate + Ammonium => ADP + L-Glutamine + H+ + Phosphate  (cytosol)
   Genes: glnA [WP_047254645_1]

3. Glutaminase, EC 6.3.5.5
   L-Glutamine + H2O => L-Glutamate + Ammonium  (cytosol)
   Genes: WP_053908230.1 or WP_053909170.1

4. Glutamate Decarboxylase, EC 4.1.1.15
   L-Glutamate + H+ => 4-Aminobutanoate + CO2  (cytosol)
   Genes: WP_053906868.1

5. Glutamate dehydrogenase  NAD, EC 1.4.1.4
   L-Glutamate + H2O + NAD+ => 2-Oxoglutarate + H+ + NADH + Ammonium  (cytosol)
   Genes: WP_053907316.1

6. Glutamate dehydrogenase (NADP), EC 1.4.1.4
   L-Glutamate + H2O + NADP+ <=> 2-Oxoglutarate + H+ + NADPH + Ammonium  (cytosol)
   Genes: WP_053907316.1

7. Glutamate synthase (NADPH), EC 1.4.1.13
   2-Oxoglutarate + L-Glutamine + H+ + NADPH => 2 L-Glutamate + NADP+  (cytosol)
   Genes: WP_053906964.1 and WP_053906965.1

Genes: glnA, WP_053906868.1, WP_053907316.1, WP_053908230.1, WP_053909170.1, WP_053908542.1, WP_053906964.1, WP_053906965.1

Subsystem: Glutamate metabolism